Carbamoyl phosphate degradation in Lentilactobacillus parabuchneri

Class: Metabolic intermediate metabolism. Proteins placed by automatic annotation (unreviewed entries).

Sub-pathway: CO(2) and NH(3) from carbamoyl phosphate
Step 1 of 1: carbamate kinase (EC 2.7.2.2). Genes: FAM23169_00456 (A0A1X1FGX9)
  hydrogencarbonate + NH4(+) + ATP = carbamoyl phosphate + ADP + H2O + H(+) [RHEA:10152]
